Organism: Helianthus annuus
Source: MapMan bin assignment (PLAZA 5.0)

Phytosiderophore biosynthesis (6):
HanXRQChr04g0096291, HanXRQChr09g0249341, HanXRQChr10g0301401, HanXRQChr11g0336541, HanXRQChr12g0381661, HanXRQChr15g0466271

Ferric cation-chelator transporter (16):
HanXRQChr04g0110191 HanXRQChr04g0111751 HanXRQChr06g0166811 HanXRQChr06g0171461 HanXRQChr06g0172021 HanXRQChr07g0192151 HanXRQChr08g0225641 HanXRQChr09g0256431 HanXRQChr09g0258961 HanXRQChr15g0485841 HanXRQChr15g0486491 HanXRQChr15g0486501 HanXRQChr15g0486981 HanXRQChr16g0532661 HanXRQChr17g0534731 HanXRQChr17g0551541

Coumarin biosynthesis (15):
HanXRQChr04g0124421, HanXRQChr05g0129491, HanXRQChr05g0129631, HanXRQChr05g0129791, HanXRQChr05g0129821, HanXRQChr05g0129841, HanXRQChr09g0252501, HanXRQChr09g0252511, HanXRQChr09g0252521, HanXRQChr11g0342641, HanXRQChr11g0342651, HanXRQChr13g0405221, HanXRQChr13g0405271, HanXRQChr13g0405291, HanXRQChr13g0423721

MapMan bin: Nutrient uptake > metal homeostasis > iron > chelation-based strategy uptake
Identifier: 25.4.2.2
Parent bin: Nutrient uptake > metal homeostasis > iron
Child terms with annotated genes: Nutrient uptake > metal homeostasis > iron > chelation-based strategy uptake > phytosiderophore biosynthesis (6); Nutrient uptake > metal homeostasis > iron > chelation-based strategy uptake > ferric cation-chelator transporter (YSL) (16); Nutrient uptake > metal homeostasis > iron > chelation-based strategy uptake > iron-mobilizing coumarin biosynthesis (15)
